Sobic.003G411900 targets
Sorghum bicolor, PlantRegMap

Method: promoter motif matches that lie in conserved elements or pass the FunTFBS conservation filter

Targets with a functional binding site (FunTFBS) (4):
Sobic.007G159300, Sobic.007G028832, Sobic.009G167700, Sobic.003G059000

Targets with a motif in a conserved element (37):
Sobic.001G058500, Sobic.001G154900, Sobic.001G412400, Sobic.001G438000, Sobic.001G451500, Sobic.001G510500, Sobic.002G017800, Sobic.002G057300, Sobic.002G130800, Sobic.002G223900, Sobic.002G428501, Sobic.003G094200, Sobic.003G188400, Sobic.003G322100, Sobic.003G390700, Sobic.004G069400, Sobic.004G069500, Sobic.004G238100, Sobic.004G321500, Sobic.005G051600, Sobic.005G067600, Sobic.005G074100, Sobic.006G190100, Sobic.006G217400, Sobic.007G095500,
Sobic.007G119500, Sobic.007G208100, Sobic.008G023801, Sobic.008G073500, Sobic.009G024133, Sobic.009G037200, Sobic.009G065900, Sobic.009G078000, Sobic.009G184800, Sobic.010G083600, Sobic.010G113400, Sobic.010G233100
